PIWIL2: predicted functional interactions
Reactome functional interaction network. Organism: Homo sapiens.

PIWIL2 has a predicted functional interaction (classifier score) with PIWIL1 (0.89).